Organism: Acromyrmex echinatior. Proteins placed by automatic annotation (unreviewed entries).

Sub-pathway: L-serine from 3-phospho-D-glycerate
Step 1 of 3: phosphoglycerate dehydrogenase (EC 1.1.1.95). Genes: G5I_12850 (F4X3G7)
  (2R)-3-phosphoglycerate + NAD(+) = 3-phosphooxypyruvate + NADH + H(+) [RHEA:12641]

Not placed at a step:
Other members. Genes: G5I_10914 (F4WY57)

Pathway: L-serine biosynthesis (amino-acid biosynthesis) in Acromyrmex echinatior.
